L-lysine biosynthesis via AAA pathway in Decorospora gaudefroyi

Class: Amino-acid biosynthesis. Proteins placed by automatic annotation (unreviewed entries).

Sub-pathway: L-alpha-aminoadipate from 2-oxoglutarate
Step 1 of 5: homocitrate synthase (EC 2.3.3.14). Genes: BDW02DRAFT_573973 (A0A6A5JXB0)
  acetyl-CoA + 2-oxoglutarate + H2O = (2R)-homocitrate + CoA + H(+) [RHEA:12929]
Step 3 of 5: homoaconitate hydratase (EC 4.2.1.36). Genes: BDW02DRAFT_528231 (A0A6A5K916)
  (2R,3S)-homoisocitrate = cis-homoaconitate + H2O [RHEA:15485]

Sub-pathway: L-lysine from L-alpha-aminoadipate (fungal route)
Step 1 of 3: L-aminoadipate-semialdehyde dehydrogenase (EC 1.2.1.31); L-2-aminoadipate reductase (EC 1.2.1.95). Genes: BDW02DRAFT_574653 (A0A6A5JYE9)
  (S)-2-amino-6-oxohexanoate + NAD(+) + H2O = L-2-aminoadipate + NADH + 2 H(+) [RHEA:12308]
  (S)-2-amino-6-oxohexanoate + NADP(+) + H2O = L-2-aminoadipate + NADPH + 2 H(+) [RHEA:12304]
  (S)-2-amino-6-oxohexanoate + AMP + diphosphate + NADP(+) = L-2-aminoadipate + NADPH + ATP + H(+) [RHEA:46936]
Step 3 of 3: saccharopine dehydrogenase (NAD(+), L-lysine-forming) (EC 1.5.1.7). Genes: BDW02DRAFT_352673 (A0A6A5KHT3)
  L-saccharopine + NAD(+) + H2O = L-lysine + 2-oxoglutarate + NADH + H(+) [RHEA:12440]
